IMP biosynthesis via de novo pathway in Tistlia consotensis USBA 355

Class: Purine metabolism. Proteins placed by automatic annotation (unreviewed entries).

Sub-pathway: IMP from 5-formamido-1-(5-phospho-D-ribosyl)imidazole-4-carboxamide
Step 1 of 1: IMP cyclohydrolase (EC 3.5.4.10); phosphoribosylaminoimidazolecarboxamide formyltransferase (EC 2.1.2.3). Genes: purH (SAMN05428998_104275, A0A1Y6BNG2)
  IMP + H2O = 5-formamido-1-(5-phospho-D-ribosyl)imidazole-4-carboxamide [RHEA:18445]
  (6R)-10-formyltetrahydrofolate + 5-amino-1-(5-phospho-beta-D-ribosyl)imidazole-4-carboxamide = 5-formamido-1-(5-phospho-D-ribosyl)imidazole-4-carboxamide + (6S)-5,6,7,8-tetrahydrofolate [RHEA:22192]

Sub-pathway: N(1)-(5-phospho-D-ribosyl)glycinamide from 5-phospho-alpha-D-ribose 1-diphosphate
Step 1 of 2: amidophosphoribosyltransferase (EC 2.4.2.14). Genes: purF (SAMN05428998_102340, A0A1Y6BGG3)
  5-phospho-beta-D-ribosylamine + L-glutamate + diphosphate = 5-phospho-alpha-D-ribose 1-diphosphate + L-glutamine + H2O [RHEA:14905]
Step 2 of 2: phosphoribosylamine--glycine ligase (EC 6.3.4.13). Genes: purD (SAMN05428998_12412, A0A1Y6CFL3)
  5-phospho-beta-D-ribosylamine + glycine + ATP = N(1)-(5-phospho-beta-D-ribosyl)glycinamide + ADP + phosphate + H(+) [RHEA:17453]

Sub-pathway: N(2)-formyl-N(1)-(5-phospho-D-ribosyl)glycinamide from N(1)-(5-phospho-D-ribosyl)glycinamide (10-formyl THF route)
Step 1 of 1: phosphoribosylglycinamide formyltransferase 1 (EC 2.1.2.2). Genes: purN (SAMN05428998_14913, A0A1Y6CYJ3)
  N(1)-(5-phospho-beta-D-ribosyl)glycinamide + (6R)-10-formyltetrahydrofolate = N(2)-formyl-N(1)-(5-phospho-beta-D-ribosyl)glycinamide + (6S)-5,6,7,8-tetrahydrofolate + H(+) [RHEA:15053]

Sub-pathway: 5-amino-1-(5-phospho-D-ribosyl)imidazole from N(2)-formyl-N(1)-(5-phospho-D-ribosyl)glycinamide
Step 1 of 2: phosphoribosylformylglycinamidine synthase (EC 6.3.5.3). Genes: purS (SAMN05428998_11450, A0A1Y6C2S0), purL (SAMN05428998_11448, A0A1Y6C348)
  N(2)-formyl-N(1)-(5-phospho-beta-D-ribosyl)glycinamide + L-glutamine + ATP + H2O = 2-formamido-N(1)-(5-O-phospho-beta-D-ribosyl)acetamidine + L-glutamate + ADP + phosphate + H(+) [RHEA:17129]
Step 1 of 2: phosphoribosylformylglycinamidine synthase (EC 6.3.5.3); glutaminase (EC 3.5.1.2). Genes: purQ (SAMN05428998_11449, A0A1Y6C1M6)
  N(2)-formyl-N(1)-(5-phospho-beta-D-ribosyl)glycinamide + L-glutamine + ATP + H2O = 2-formamido-N(1)-(5-O-phospho-beta-D-ribosyl)acetamidine + L-glutamate + ADP + phosphate + H(+) [RHEA:17129]
  L-glutamine + H2O = L-glutamate + NH4(+) [RHEA:15889]
Step 2 of 2: phosphoribosylformylglycinamidine cyclo-ligase (EC 6.3.3.1). Genes: purM (SAMN05428998_14912, A0A1Y6CXD2)
  2-formamido-N(1)-(5-O-phospho-beta-D-ribosyl)acetamidine + ATP = 5-amino-1-(5-phospho-beta-D-ribosyl)imidazole + ADP + phosphate + H(+) [RHEA:23032]

Sub-pathway: 5-amino-1-(5-phospho-D-ribosyl)imidazole-4-carboxylate from 5-amino-1-(5-phospho-D-ribosyl)imidazole (N5-CAIR route)
Step 1 of 2: 5-(carboxyamino)imidazole ribonucleotide synthase (EC 6.3.4.18). Genes: purK (SAMN05428998_11137, A0A1Y6C1Z2)
  5-amino-1-(5-phospho-beta-D-ribosyl)imidazole + hydrogencarbonate + ATP = 5-carboxyamino-1-(5-phospho-D-ribosyl)imidazole + ADP + phosphate + 2 H(+) [RHEA:19317]
Step 2 of 2: 5-(carboxyamino)imidazole ribonucleotide mutase (EC 5.4.99.18). Genes: purE (SAMN05428998_11136, A0A1Y6BWB7)
  5-carboxyamino-1-(5-phospho-D-ribosyl)imidazole + H(+) = 5-amino-1-(5-phospho-D-ribosyl)imidazole-4-carboxylate [RHEA:13193]

Sub-pathway: 5-amino-1-(5-phospho-D-ribosyl)imidazole-4-carboxamide from 5-amino-1-(5-phospho-D-ribosyl)imidazole-4-carboxylate
Step 1 of 2: phosphoribosylaminoimidazolesuccinocarboxamide synthase (EC 6.3.2.6). Genes: purC (SAMN05428998_101603, A0A1Y6B730), purC (SAMN05428998_11454, A0A1Y6C7M8)
  5-amino-1-(5-phospho-D-ribosyl)imidazole-4-carboxylate + L-aspartate + ATP = (2S)-2-[5-amino-1-(5-phospho-beta-D-ribosyl)imidazole-4-carboxamido]succinate + ADP + phosphate + 2 H(+) [RHEA:22628]
Step 2 of 2: adenylosuccinate lyase (EC 4.3.2.2). Genes: SAMN05428998_14022 (A0A1Y6CU56)
  (2S)-2-[5-amino-1-(5-phospho-beta-D-ribosyl)imidazole-4-carboxamido]succinate = 5-amino-1-(5-phospho-beta-D-ribosyl)imidazole-4-carboxamide + fumarate [RHEA:23920]
  N(6)-(1,2-dicarboxyethyl)-AMP = fumarate + AMP [RHEA:16853]
